3-deoxy-D-manno-octulosonate biosynthesis in Candidatus Mcinerneyibacterium aminivorans

Class: Carbohydrate biosynthesis. Proteins placed by automatic annotation (unreviewed entries).

Sub-pathway: 3-deoxy-D-manno-octulosonate from D-ribulose 5-phosphate
Step 2 of 3: 3-deoxy-8-phosphooctulonate synthase (EC 2.5.1.55). Genes: kdsA (FXF47_03460, A0A5D0MF66)
  D-arabinose 5-phosphate + phosphoenolpyruvate + H2O = 3-deoxy-alpha-D-manno-2-octulosonate-8-phosphate + phosphate [RHEA:14053]
